Organism: Antrostomus carolinensis. Proteins placed by automatic annotation (unreviewed entries).

Other members. Genes: N321_00948 (A0A094K7Y8)

Pathway: dopamine biosynthesis (catecholamine biosynthesis) in Antrostomus carolinensis.
